Organism: Genlisea aurea
Source: PlantRegMap
Method: promoter scan with the factor's binding motif, no further support

Genes with the motif in their promoter (754):
M569_11291, M569_08484, M569_01321, M569_09147, M569_08710, M569_12004, M569_09869, M569_16956, M569_01256, M569_01434, M569_07360, M569_16243, M569_09217, M569_02772, M569_15673, M569_11333, M569_14554, M569_04770, M569_05332, M569_11008, M569_03579, M569_16767, M569_03590, M569_15261, M569_03993,
M569_15062, M569_16045, M569_05078, M569_14561, M569_12480, M569_03710, M569_06384, M569_07606, M569_15019, M569_09994, M569_03489, M569_00558, M569_01758, M569_15054, M569_00799, M569_06662, M569_07764, M569_08021, M569_00455, M569_09991, M569_04543, M569_02030, M569_08172, M569_11612, M569_15587,
M569_08394, M569_09544, M569_07733, M569_00520, M569_07537, M569_08614, M569_01252, M569_10590, M569_16906, M569_09619, M569_16932, M569_15474, M569_07093, M569_14607, M569_09407, M569_08524, M569_05269, M569_11479, M569_15377, M569_16702, M569_00714, M569_02001, M569_05338, M569_02930, M569_17445,
M569_04896, M569_13510, M569_14660, M569_01960, M569_01928, M569_07424, M569_14330, M569_02637, M569_13121, M569_08280, M569_05854, M569_10973, M569_09678, M569_03910, M569_11909, M569_01456, M569_11148, M569_17035, M569_11392, M569_08333, M569_09565, M569_17647, M569_06575, M569_05842, M569_01455,
M569_13544, M569_05805, M569_14964, M569_10838, M569_06491, M569_03891, M569_05446, M569_03298, M569_15417, M569_15148, M569_16273, M569_01713, M569_13003, M569_15136, M569_17074, M569_02900, M569_11489, M569_03159, M569_17739, M569_02322, M569_01538, M569_17162, M569_12662, M569_00287, M569_16965,
M569_14353, M569_07084, M569_02026, M569_13288, M569_10935, M569_00561, M569_15386, M569_01552, M569_06901, M569_02946, M569_14805, M569_13196, M569_07896, M569_00549, M569_10332, M569_01137, M569_17239, M569_13846, M569_05670, M569_13994, M569_01255, M569_12246, M569_09937, M569_07407, M569_10724,
M569_03407, M569_06864, M569_13179, M569_12862, M569_06241, M569_00877, M569_12514, M569_08520, M569_04008, M569_09007, M569_01346, M569_04176, M569_13964, M569_04001, M569_14875, M569_16446, M569_12755, M569_08238, M569_02462, M569_14531, M569_02313, M569_04868, M569_01244, M569_06202, M569_14355,
M569_14681, M569_05507, M569_02052, M569_11452, M569_07439, M569_08366, M569_06965, M569_09885, M569_10872, M569_12584, M569_17023, M569_06386, M569_04042, M569_04191, M569_15497, M569_07231, M569_14967, M569_04116, M569_02773, M569_02842, M569_02563, M569_12678, M569_06410, M569_08397, M569_00924,
M569_15163, M569_08542, M569_05863, M569_13174, M569_08633, M569_14740, M569_00517, M569_06283, M569_00089, M569_04255, M569_13240, M569_11315, M569_04435, M569_15864, M569_00602, M569_00653, M569_00298, M569_07078, M569_10243, M569_10374, M569_00031, M569_07259, M569_16843, M569_15463, M569_05637,
M569_14559, M569_15293, M569_00331, M569_02305, M569_02348, M569_06358, M569_03488, M569_12284, M569_04747, M569_08888, M569_11352, M569_01805, M569_04626, M569_14333, M569_09136, M569_02232, M569_06443, M569_16954, M569_04762, M569_08666, M569_14398, M569_09403, M569_00188, M569_12146, M569_03855,
M569_09681, M569_08705, M569_04605, M569_00792, M569_08567, M569_13297, M569_16059, M569_05168, M569_14141, M569_12313, M569_02854, M569_07032, M569_15525, M569_10257, M569_10028, M569_06611, M569_14186, M569_10742, M569_14571, M569_13968, M569_14282, M569_00548, M569_05108, M569_03260, M569_05681,
M569_15615, M569_10520, M569_06983, M569_14966, M569_04758, M569_01782, M569_01161, M569_09491, M569_05266, M569_01648, M569_05990, M569_14245, M569_01010, M569_00594, M569_16679, M569_04785, M569_07244, M569_12169, M569_13215, M569_01355, M569_02291, M569_16842, M569_01052, M569_05080, M569_14149,
M569_17050, M569_11044, M569_07085, M569_03519, M569_02198, M569_17437, M569_16478, M569_03770, M569_16095, M569_01057, M569_01417, M569_16190, M569_13959, M569_14734, M569_17409, M569_05349, M569_02336, M569_10713, M569_07971, M569_15797, M569_09355, M569_17210, M569_04006, M569_09594, M569_15821,
M569_02218, M569_10204, M569_08503, M569_03275, M569_03777, M569_13763, M569_02971, M569_01926, M569_08902, M569_16445, M569_05104, M569_11866, M569_14943, M569_12920, M569_13524, M569_02578, M569_13535, M569_17281, M569_09955, M569_05380, M569_15028, M569_03379, M569_12730, M569_00859, M569_02156,
M569_05889, M569_15052, M569_00404, M569_00781, M569_03552, M569_03615, M569_02373, M569_08456, M569_08704, M569_12362, M569_00050, M569_03510, M569_02770, M569_08334, M569_13388, M569_01742, M569_02804, M569_08606, M569_00885, M569_04376, M569_05985, M569_09112, M569_03456, M569_02723, M569_12714,
M569_06904, M569_06784, M569_14500, M569_00436, M569_11835, M569_07924, M569_14644, M569_08285, M569_13635, M569_04165, M569_11593, M569_04593, M569_13925, M569_04587, M569_00601, M569_10375, M569_01183, M569_15258, M569_17354, M569_12775, M569_16346, M569_04951, M569_05722, M569_05085, M569_06253,
M569_08837, M569_11010, M569_05294, M569_04731, M569_13181, M569_16678, M569_06285, M569_03676, M569_12664, M569_05888, M569_12402, M569_12145, M569_13642, M569_11158, M569_07799, M569_02732, M569_10736, M569_15859, M569_01531, M569_11516, M569_16245, M569_02639, M569_15820, M569_17288, M569_09679,
M569_11495, M569_13804, M569_02696, M569_09497, M569_01734, M569_04885, M569_14923, M569_03021, M569_00582, M569_04109, M569_05677, M569_04632, M569_01423, M569_13725, M569_02521, M569_09504, M569_01889, M569_07241, M569_13965, M569_02229, M569_09899, M569_14613, M569_16007, M569_10268, M569_06845,
M569_12159, M569_13109, M569_06603, M569_15039, M569_03369, M569_12566, M569_12979, M569_13418, M569_02398, M569_10743, M569_11726, M569_11480, M569_04585, M569_06625, M569_10774, M569_16086, M569_10784, M569_16781, M569_12030, M569_15445, M569_01229, M569_14056, M569_09593, M569_13329, M569_08415,
M569_14301, M569_04895, M569_09542, M569_15565, M569_04592, M569_16913, M569_04752, M569_00583, M569_05391, M569_07422, M569_17330, M569_12285, M569_04079, M569_01394, M569_09985, M569_11441, M569_03754, M569_05310, M569_09505, M569_04949, M569_03655, M569_12166, M569_03051, M569_11588, M569_14728,
M569_15194, M569_11448, M569_13614, M569_14922, M569_03749, M569_08362, M569_01504, M569_00886, M569_06442, M569_14891, M569_01958, M569_14295, M569_10534, M569_05071, M569_03452, M569_15682, M569_08228, M569_15338, M569_15215, M569_02239, M569_14918, M569_16772, M569_15051, M569_11013, M569_08332,
M569_07607, M569_05212, M569_03416, M569_06374, M569_03121, M569_08155, M569_04652, M569_12470, M569_04987, M569_06064, M569_02465, M569_01665, M569_09020, M569_05211, M569_03521, M569_04788, M569_16636, M569_08173, M569_05314, M569_07855, M569_01510, M569_03496, M569_04653, M569_03818, M569_09244,
M569_16670, M569_12009, M569_10991, M569_09720, M569_12409, M569_06944, M569_04580, M569_12543, M569_10367, M569_06684, M569_05342, M569_03409, M569_08276, M569_11844, M569_15492, M569_03861, M569_04136, M569_06271, M569_08292, M569_06380, M569_15035, M569_11104, M569_09334, M569_06445, M569_01238,
M569_06160, M569_00239, M569_12681, M569_15162, M569_08725, M569_04048, M569_04459, M569_15537, M569_00639, M569_06126, M569_04193, M569_10513, M569_12028, M569_03204, M569_11248, M569_17205, M569_13422, M569_15071, M569_11879, M569_13314, M569_03065, M569_11153, M569_07489, M569_13762, M569_01075,
M569_15374, M569_06608, M569_16261, M569_01560, M569_07389, M569_03854, M569_06447, M569_01186, M569_00513, M569_00846, M569_00668, M569_03368, M569_00654, M569_08253, M569_05250, M569_14077, M569_11807, M569_07201, M569_10066, M569_17529, M569_13327, M569_13525, M569_15970, M569_02528, M569_01433,
M569_11141, M569_11791, M569_13826, M569_12107, M569_00171, M569_17155, M569_01927, M569_08367, M569_16740, M569_05274, M569_05856, M569_02589, M569_15729, M569_11033, M569_11950, M569_17296, M569_03838, M569_15042, M569_04796, M569_07335, M569_11729, M569_05032, M569_01971, M569_06780, M569_02886,
M569_04561, M569_12442, M569_05967, M569_04522, M569_00984, M569_00560, M569_12965, M569_02972, M569_10041, M569_16469, M569_11900, M569_02041, M569_05783, M569_04732, M569_00961, M569_14516, M569_03202, M569_01549, M569_06490, M569_03478, M569_15420, M569_03506, M569_13891, M569_03454, M569_09887,
M569_02786, M569_13838, M569_05686, M569_17217, M569_11454, M569_02070, M569_12481, M569_00476, M569_16453, M569_16422, M569_02995, M569_01332, M569_13802, M569_08240, M569_08885, M569_09543, M569_05923, M569_14328, M569_11809, M569_08770, M569_07401, M569_01340, M569_03495, M569_08974, M569_09822,
M569_04712, M569_02131, M569_02531, M569_08030, M569_13301, M569_01243, M569_15324, M569_02270, M569_01236, M569_17273, M569_15433, M569_08476, M569_10437, M569_07482, M569_14271, M569_14763, M569_15325, M569_12283, M569_01557, M569_17742, M569_03806, M569_05490, M569_00434, M569_08470, M569_09626,
M569_16774, M569_15135, M569_01285, M569_08343, M569_04208, M569_13478, M569_14088, M569_04076, M569_01288, M569_00202, M569_06871, M569_01058, M569_01806, M569_14558, M569_14622, M569_05567, M569_08911, M569_13360, M569_00142, M569_05890, M569_04937, M569_01084, M569_06428, M569_04725, M569_09655,
M569_10029, M569_07350, M569_09903, M569_06663

Regulon: M569_02462 targets
